AGORA2 Parabacteroides merdae ERR2230111, a genome-scale metabolic model of Parabacteroides merdae ERR2230111: subsystems with one or two reactions
Reactions are grouped by the subsystem they have in other AGORA2 strains.

1. 4-Nitrophenyl phosphate phosphohydrolase, EC 3.1.3.1, 3.1.3.2, 3.1.3.41
   4-nitrophenyl phosphate(2-) + H2O => H+ + phosphate + 4-Hydroxynitrobenzene, p-Nitrophenol  (cytoplasm)
   Genes: ERR2230111.contigs.RAST.CDS.4290 or ERR2230111.contigs.RAST.CDS.3001 or ERR2230111.contigs.RAST.CDS.2049
Subsystem: Aminobenzoate degradation

1. acetoin dehydrogenase complex, EC 2.3.1.190
   (R)-Acetoin + CoA + NAD+ <=> Acetaldehyde + Acetyl-CoA + H+ + NADH  (cytoplasm)
   Genes: ERR2230111.contigs.RAST.CDS.3974 and ERR2230111.contigs.RAST.CDS.3971 and ERR2230111.contigs.RAST.CDS.3971 and ERR2230111.contigs.RAST.CDS.3972
Subsystem: Butanoate metabolism

1. 2 aminoethylphosphonate pyruvate transaminase, EC 2.6.1.37
   (2-Aminoethyl)phosphonate + Pyruvate => L-alanine + Phosphonoacetaldehyde  (cytoplasm)
   Genes: ERR2230111.contigs.RAST.CDS.1485
Subsystem: Phosphonate and phosphinate metabolism

1. Alanyl Aminopeptidase (Cys-Gly), EC 3.4.11.1, 3.4.11.2, 3.4.11.23, 3.4.13.-, 3.4.13.18
   L-cysteinylglycine + H2O => L-cysteine + Glycine  (cytoplasm)
   Genes: ERR2230111.contigs.RAST.CDS.55 or ERR2230111.contigs.RAST.CDS.2684 or ERR2230111.contigs.RAST.CDS.617 or ERR2230111.contigs.RAST.CDS.1303 or ERR2230111.contigs.RAST.CDS.2380
2. glutathione disulfide reductase, EC 1.8.1.7
   2 Reduced glutathione + NADP+ <=> Oxidized glutathione + H+ + NADPH  (cytoplasm)
Subsystem: Glutathione metabolism

1. Aspartate 1-Decarboxylase, EC 4.1.1.11, 4.1.1.15
   L-aspartate + H+ => beta-alanine + CO2  (cytoplasm)
   Genes: ERR2230111.contigs.RAST.CDS.2088
Subsystem: Beta-alanine metabolism

1. 4-carboxymuconolactone decarboxylase, EC 4.1.1.44
   2-Carboxy-2,5-dihydro-5-oxofuran-2-acetate + H+ => 5-Oxo-4,5-dihydrofuran-2-acetate + CO2  (cytoplasm)
   Genes: ERR2230111.contigs.RAST.CDS.1905
Subsystem: Benzoate degradation

1. Glucose-1-Phosphate Thymidylyltransferase, EC 2.7.7.24
   dTTP + D-Glucose 1-phosphate + H+ => dTDP-glucose(2-) + Diphosphate  (cytoplasm)
   Genes: ERR2230111.contigs.RAST.CDS.3686
2. DTDPglucose 4, 6-Dehydratase, EC 4.2.1.46
   dTDP-glucose(2-) => dTDP-4-dehydro-6-deoxy-alpha-D-glucose(2-) + H2O  (cytoplasm)
   Genes: ERR2230111.contigs.RAST.CDS.1197
Subsystem: Nucleotide sugar metabolism

1. glutamyl-tRNA reductase, EC 1.2.1.70
   L-Glutamyl-tRNA(Glu) + H+ + NADPH => L-Glutamate 1-semialdehyde + NADP+ + tRNA (Glu)  (cytoplasm)
2. Glutamyl-tRNA synthetase, EC 6.1.1.17
   ATP + L-glutamate + tRNA (Glu) => AMP + L-Glutamyl-tRNA(Glu) + Diphosphate  (cytoplasm)
   Genes: ERR2230111.contigs.RAST.CDS.655
Subsystem: tRNA Charging

1. Carboxylic Acid Dissociation, EC 4.2.1.1
   CO2 + H2O <=> H+ + Bicarbonate  (cytoplasm)
   Genes: ERR2230111.contigs.RAST.CDS.3800
Subsystem: Miscellaneous

1. H+/K+ Gastric/Non-Gastric P-ATPase And ABC ATPase, periplasmatic, EC 3.6.3.10, 3.6.3.12
   ATP [cytoplasm] + H2O [cytoplasm] + potassium [periplasm] => ADP [cytoplasm] + H+ [periplasm] + potassium [cytoplasm] + phosphate [cytoplasm]
Subsystem: Drug metabolism

1. Isopentenyl-Diphosphate D-Isomerase, EC 5.3.3.2
   Isopentenyl diphosphate <=> Dimethylallyl diphosphate  (cytoplasm)
   Genes: ERR2230111.contigs.RAST.CDS.2706 or ERR2230111.contigs.RAST.CDS.1033
Subsystem: Squalene and cholesterol synthesis

1. phosphonoacetaldehyde hydrolase, EC 3.11.1.1
   H2O + Phosphonoacetaldehyde => Acetaldehyde + phosphate  (cytoplasm)
   Genes: ERR2230111.contigs.RAST.CDS.1486
Subsystem: Aminophosphonate metabolism

1. Inorganic Diphosphatase, EC 3.6.1.1
   H2O + Diphosphate => H+ + 2 phosphate  (cytoplasm)
2. Inorganic Triphosphatase, EC 3.6.1.25
   H2O + triphosphate(5-) => H+ + phosphate + Diphosphate  (cytoplasm)
Subsystem: Oxidative phosphorylation

1. NADPH protein-disulfide oxidoreductase
   NADP+ + Protein dithiol <=> H+ + NADPH + Protein disulfide  (cytoplasm)
   Genes: ERR2230111.contigs.RAST.CDS.631
2. Peptide-methionine thioredoxin-disulfide S-oxidoreductase
   H2O + Peptide-L-methionine + Oxidized thioredoxin <=> Peptide-L-methionine (R)-S-oxide + Reduced thioredoxin  (cytoplasm)
   Genes: ERR2230111.contigs.RAST.CDS.191
Subsystem: Others

1. RE1944, EC 2.3.1.65
   ATP + Lipoate <=> lipoyl-AMP(1-) + Diphosphate  (cytoplasm)
   Genes: ERR2230111.contigs.RAST.CDS.3973
Subsystem: Lipoate metabolism

1. Sulfate adenyltransferase, EC 2.7.7.4
   ATP + GTP + H2O + sulfate => 5-adenylyl sulfate(2-) + GDP + phosphate + Diphosphate  (cytoplasm)
   Genes: ERR2230111.contigs.RAST.CDS.3082 and ERR2230111.contigs.RAST.CDS.3081
2. Thioredoxin reductase (EC 1.8.1.9)
   H+ + NADPH + Oxidized thioredoxin <=> NADP+ + Reduced thioredoxin  (cytoplasm)
   Genes: ERR2230111.contigs.RAST.CDS.1515
Subsystem: Sulfur metabolism